L-cysteine biosynthesis in Brevundimonas vancanneytii

Class: Amino-acid biosynthesis. Proteins placed by automatic annotation (unreviewed entries).

Sub-pathway: L-cysteine from L-serine
Step 1 of 2: serine O-acetyltransferase (EC 2.3.1.30). Genes: cysE (NCTC9239_02012, A0A4P1K6U8)
  L-serine + acetyl-CoA = O-acetyl-L-serine + CoA [RHEA:24560]
